MapMan bin: Solute transport > carrier-mediated transport (part 1 of 2)
Species: Populus trichocarpa
Database: MapMan bin assignment (PLAZA 5.0)
Identifier: 24.2
Parent bin: Solute transport
Child terms with annotated genes: Solute transport > carrier-mediated transport > DMT superfamily (138); Solute transport > carrier-mediated transport > OPT family (26); Solute transport > carrier-mediated transport > ZIP family (19); Solute transport > carrier-mediated transport > VIT family (10); Solute transport > carrier-mediated transport > solute transporter (MTCC) (92); Solute transport > carrier-mediated transport > maltose transporter (MEX) (1); Solute transport > carrier-mediated transport > anion channel / anion:proton antiporter (CLC) (10); Solute transport > carrier-mediated transport > nucleoside transporter (ENT) (9); Solute transport > carrier-mediated transport > phosphate transporter (PHT2) (2); Solute transport > carrier-mediated transport > glycerate:glycolate transporter (PLGG1) (1); Solute transport > carrier-mediated transport > potassium/sodium cation transporter (HKT) (2); Solute transport > carrier-mediated transport > MFS superfamily (253); Solute transport > carrier-mediated transport > manganese/calcium cation transporter (BICAT) (8); Solute transport > carrier-mediated transport > fatty acid transporter (FAX) (3); Solute transport > carrier-mediated transport > MPC pyruvate carrier complex (4); Solute transport > carrier-mediated transport > plastidial nitrite transporter (NITR2) (1); Solute transport > carrier-mediated transport > plastidial iron permease (PIC1) (2); Solute transport > carrier-mediated transport > choline transporter (CHER/CTL1) (1); Solute transport > carrier-mediated transport > APC superfamily (184); Solute transport > carrier-mediated transport > MOP superfamily (68); Solute transport > carrier-mediated transport > BART superfamily (35); Solute transport > carrier-mediated transport > TOC superfamily (39); Solute transport > carrier-mediated transport > IT superfamily (23); Solute transport > carrier-mediated transport > CPA superfamily (44); Solute transport > carrier-mediated transport > CDF superfamily (38)

Solute transport > carrier-mediated transport > DMT superfamily (138):
- LOC112325071 (GDP-fucose transporter 1)
- LOC18094219 (probable purine permease 11)
- LOC18094622 (WAT1-related protein At5g47470)
- LOC18095238 (probable magnesium transporter NIPA2)
- LOC18095340 (WAT1-related protein At3g28050)
- LOC18095523 (probable sugar phosphate/phosphate translocator At3g14410)
- LOC18095931 (glucose-6-phosphate/phosphate translocator 1, chloroplastic)
- LOC18095999 (WAT1-related protein At3g30340)
- LOC18096131 (WAT1-related protein At1g44800)
- LOC18096691 (uncharacterized LOC18096691)
- LOC18098206 (UDP-xylose transporter 1)
- LOC18098440 (WAT1-related protein At4g19185)
- LOC18098502 (WAT1-related protein At1g09380)
- LOC18101466 (ureide permease 1)
- LOC18101597 (WAT1-related protein At5g07050)
- LOC18101862 (probable sugar phosphate/phosphate translocator At1g48230)
- LOC18103067 (triose phosphate/phosphate translocator TPT, chloroplastic)
- LOC18103451 (WAT1-related protein At3g30340)
- LOC18104469 (probable magnesium transporter NIPA4)
- LOC18104687 (UDP-xylose transporter 3)
- LOC18106967 (CMP-sialic acid transporter 3)
- LOC18107718 (probable magnesium transporter NIPA9)
- LOC18107987 (probable magnesium transporter NIPA6)
- LOC18108016 (WAT1-related protein At5g64700)
- LOC18111185 (probable magnesium transporter NIPA4)
- LOC7454423 (glucose-6-phosphate/phosphate translocator 1, chloroplastic)
- LOC7454912 (WAT1-related protein At2g37460)
- LOC7455015 (uncharacterized LOC7455015)
- LOC7455682 (thiamine-repressible mitochondrial transport protein THI74)
- LOC7455800 (WAT1-related protein At3g28050)
- LOC7456262 (triose phosphate/phosphate translocator TPT, chloroplastic)
- LOC7456895 (phosphoenolpyruvate/phosphate translocator 1, chloroplastic)
- LOC7457148 (UDP-rhamnose/UDP-galactose transporter 4)
- LOC7457717 (WAT1-related protein At3g28050)
- LOC7457744 (phosphoenolpyruvate/phosphate translocator 1, chloroplastic)
- LOC7457925 (WAT1-related protein At5g13670)
- LOC7457996 (probable magnesium transporter NIPA8)
- LOC7458093 (probable sugar phosphate/phosphate translocator At3g11320)
- LOC7458227 (CMP-sialic acid transporter 1)
- LOC7458374 (UDP-N-acetylglucosamine transporter UGNT1)
- LOC7458384 (uncharacterized vacuolar membrane protein YML018C)
- LOC7458452 (UDP-rhamnose/UDP-galactose transporter 2)
- LOC7458721 (UDP-galactose/UDP-glucose transporter 7)
- LOC7458815 (UDP-xylose transporter 3)
- LOC7459026 (probable sugar phosphate/phosphate translocator At4g32390)
- LOC7459877 (UDP-N-acetylglucosamine transporter UGNT1)
- LOC7460027 (GDP-mannose transporter GONST3)
- LOC7460264 (WAT1-related protein At3g28050)
- LOC7460944 (WAT1-related protein At4g08290)
- LOC7461787 (purine permease 1)
- LOC7462117 (CMP-sialic acid transporter 2)
- LOC7462622 (WAT1-related protein At1g70260)
- LOC7462806 (WAT1-related protein At5g07050)
- LOC7464067 (WAT1-related protein At5g07050)
- LOC7464599 (CMP-sialic acid transporter 2)
- LOC7465022 (probable magnesium transporter NIPA6)
- LOC7465135 (UDP-galactose/UDP-glucose transporter 5B)
- LOC7465377 (probable purine permease 4)
- LOC7465819 (probable sugar phosphate/phosphate translocator At1g12500)
- LOC7465958 (probable purine permease 5)
- LOC7465987 (WAT1-related protein At4g30420)
- LOC7466056 (CMP-sialic acid transporter 4)
- LOC7466473 (UDP-galactose transporter 1)
- LOC7466838 (GDP-mannose transporter GONST1)
- LOC7467428 (probable magnesium transporter NIPA3)
- LOC7467818 (WAT1-related protein At1g43650)
- LOC7467990 (probable magnesium transporter NIPA6)
- LOC7468014 (probable sugar phosphate/phosphate translocator At3g11320)
- LOC7468497 (uncharacterized LOC7468497)
- LOC7468646 (UDP-N-acetylglucosamine transporter UGNT1)
- LOC7468701 (thiamine-repressible mitochondrial transport protein THI74)
- LOC7468762 (UDP-rhamnose/UDP-galactose transporter 5)
- LOC7468877 (purine permease 3)
- LOC7468919 (UDP-URONIC ACID TRANSPORTER 1)
- LOC7469145 (WAT1-related protein At4g08300)
- LOC7469152 (UDP-galactose transporter 1)
- LOC7469803 (WAT1-related protein At2g39510)
- LOC7470686 (probable magnesium transporter NIPA9)
- LOC7471057 (ureide permease 1)
- LOC7471478 (WAT1-related protein At3g28050)
- LOC7471506 (UDP-N-acetylglucosamine transporter ROCK1)
- LOC7471588 (probable sugar phosphate/phosphate translocator At5g25400)
- LOC7471628 (WAT1-related protein At5g47470)
- LOC7471727 (UDP-rhamnose/UDP-galactose transporter 1)
- LOC7472127 (UDP-xylose transporter 1)
- LOC7472718 (CMP-sialic acid transporter 1)
- LOC7475027 (protein CLT1, chloroplastic)
- LOC7475658 (WAT1-related protein At3g18200)
- LOC7476833 (WAT1-related protein At5g07050)
- LOC7477197 (probable sugar phosphate/phosphate translocator At3g17430)
- LOC7477644 (protein WALLS ARE THIN 1)
- LOC7477867 (probable magnesium transporter NIPA6)
- LOC7478076 (UDP-galactose/UDP-glucose transporter 2)
- LOC7478092 (probable sugar phosphate/phosphate translocator At1g12500)
- LOC7479078 (glucose-6-phosphate/phosphate translocator 2, chloroplastic)
- LOC7479253 (UDP-galactose/UDP-glucose transporter 2)
- LOC7479336 (WAT1-related protein At1g25270)
- LOC7479645 (WAT1-related protein At5g07050)
- LOC7480922 (GDP-mannose transporter GONST3)
- LOC7481469 (probable magnesium transporter NIPA3)
- LOC7481486 (GDP-mannose transporter GONST2)
- LOC7481502 (probable sugar phosphate/phosphate translocator At5g05820)
- LOC7482606 (UDP-galactose/UDP-glucose transporter 3)
- LOC7483957 (WAT1-related protein At1g21890)
- LOC7484365 (WAT1-related protein At3g02690, chloroplastic)
- LOC7485277 (WAT1-related protein At4g30420)
- LOC7485278 (WAT1-related protein At4g30420)
- LOC7486100 (GDP-mannose transporter GONST1)
- LOC7486348 (UDP-rhamnose/UDP-galactose transporter 4)
- LOC7486818 (WAT1-related protein At3g30340)
- LOC7487756 (WAT1-related protein At3g30340)
- LOC7487864 (phosphoenolpyruvate/phosphate translocator 2, chloroplastic)
- LOC7489121 (uncharacterized vacuolar membrane protein YML018C)
- LOC7489176 (UDP-galactose/UDP-glucose transporter 7)
- LOC7489592 (WAT1-related protein At2g39510)
- LOC7489909 (uncharacterized LOC7489909)
- LOC7490211 (UDP-N-acetylglucosamine transporter ROCK1)
- LOC7490679 (protein WALLS ARE THIN 1)
- LOC7491460 (probable purine permease 4)
- LOC7492033 (WAT1-related protein At5g64700)
- LOC7492467 (WAT1-related protein At1g43650)
- LOC7492483 (UDP-rhamnose/UDP-galactose transporter 5)
- LOC7492772 (probable purine permease 11)
- LOC7493357 (WAT1-related protein At4g30420)
- LOC7493871 (xylulose 5-phosphate/phosphate translocator, chloroplastic)
- LOC7494469 (probable sugar phosphate/phosphate translocator At3g11320)
- LOC7495516 (protein WALLS ARE THIN 1)
- LOC7496116 (UDP-URONIC ACID TRANSPORTER 1)
- LOC7496451 (WAT1-related protein At1g43650)
- LOC7496814 (purine permease 21)
- LOC7496815 (probable purine permease 10)
- LOC7496932 (UDP-galactose/UDP-glucose transporter 4)
- LOC7497583 (UDP-galactose/UDP-glucose transporter 3)
- LOC7498210 (triose phosphate/phosphate translocator, chloroplastic)
- Potri.001G307900
- Potri.005G222601
- Potri.011G148600
- Potri.018G099601

Solute transport > carrier-mediated transport > OPT family (26):
- Potri.017G151232
- LOC7472512 (oligopeptide transporter 1)
- LOC7458477 (oligopeptide transporter 3)
- LOC7469682 (oligopeptide transporter 4)
- LOC18106432 (probable metal-nicotianamine transporter YSL7)
- Potri.017G151600
- Potri.012G024700
- LOC7464319 (metal-nicotianamine transporter YSL3)
- LOC7495797 (probable metal-nicotianamine transporter YSL6)
- LOC7476446 (oligopeptide transporter 4)
- LOC7485123 (oligopeptide transporter 1)
- Potri.017G150500
- LOC7477824 (metal-nicotianamine transporter YSL1)
- LOC7467032 (metal-nicotianamine transporter YSL1)
- LOC18103649 (oligopeptide transporter 9)
- LOC7465336 (oligopeptide transporter 7)
- LOC18101091 (oligopeptide transporter 7)
- LOC7461839 (oligopeptide transporter 2)
- LOC7494364 (probable metal-nicotianamine transporter YSL7)
- LOC7496418 (oligopeptide transporter 9)
- LOC7485120 (oligopeptide transporter 1)
- LOC7492083 (probable metal-nicotianamine transporter YSL7)
- Potri.017G151800
- LOC18097528 (probable metal-nicotianamine transporter YSL5)
- LOC7474080 (oligopeptide transporter 3)
- LOC7458468 (U-box domain-containing protein 35)

Solute transport > carrier-mediated transport > ZIP family (19):
LOC18094647, LOC18095372, LOC18100020, LOC18106365, LOC7457632, LOC7458480, LOC7460672, LOC7466942, LOC7471445, LOC7475007, LOC7476651, LOC7478342, LOC7481522, LOC7481603, LOC7496035, LOC7496792, Potri.006G006900, Potri.010G135400, Potri.015G117700

Solute transport > carrier-mediated transport > VIT family (10):
LOC127903870, LOC18094039, LOC18096607, LOC7462664, LOC7462665, LOC7466401, LOC7489442, LOC7492461, LOC7496933, Potri.011G146100

Solute transport > carrier-mediated transport > solute transporter (MTCC) (92):
- LOC18110895 (mitochondrial thiamine diphosphate carrier 2)
- LOC7495511 (folate transporter 1, chloroplastic)
- LOC7467194 (mitochondrial uncoupling protein 5)
- LOC7456637 (mitochondrial phosphate carrier protein 3, mitochondrial)
- LOC18105676 (mitochondrial carrier protein MTM1)
- LOC7496807 (uncharacterized LOC7496807)
- LOC7460203 (ADP,ATP carrier protein 1, mitochondrial)
- LOC7463855 (ADP,ATP carrier protein 1, mitochondrial)
- LOC7492115 (mitochondrial phosphate carrier protein 1, mitochondrial)
- LOC7487107 (ADP,ATP carrier protein ER-ANT1)
- LOC7481763 (peroxisomal adenine nucleotide carrier 1)
- LOC7468013 (mitochondrial uncoupling protein 2)
- LOC7498231 (uncharacterized LOC7498231)
- Potri.008G043700
- LOC112325002 (probable ADP,ATP carrier protein At5g56450)
- LOC7497630 (mitochondrial carrier protein CoAc2)
- LOC7480589 (uncharacterized LOC7480589)
- LOC18107115 (mitochondrial phosphate carrier protein 3, mitochondrial)
- LOC7459039 (peroxisomal adenine nucleotide carrier 1)
- LOC7468021 (uncharacterized LOC7468021)
- Potri.002G063901
- LOC7487030 (ADP,ATP carrier protein, mitochondrial)
- Potri.017G045400
- LOC7457383 (mitochondrial carrier protein MTM1)
- LOC7469557 (ADP,ATP carrier protein 3, mitochondrial)
- LOC7492455 (protein MITOFERRINLIKE 1, chloroplastic)
- LOC7477137 (S-adenosylmethionine carrier 1, chloroplastic/mitochondrial)
- LOC7476666 (uncharacterized LOC7476666)
- LOC7470692 (probable ADP,ATP carrier protein At5g56450)
- LOC7470688 (mitochondrial carrier protein CoAc1)
- LOC7475574 (nicotinamide adenine dinucleotide transporter 1, chloroplastic)
- LOC7492924 (mitochondrial uncoupling protein 3)
- LOC7494138 (mitochondrial adenine nucleotide transporter ADNT1)
- LOC18098160 (mitochondrial phosphate carrier protein 1, mitochondrial)
- LOC7460198 (nicotinamide adenine dinucleotide transporter 1, chloroplastic)
- LOC18098792 (peroxisomal adenine nucleotide carrier 1)
- LOC7490839 (probable mitochondrial adenine nucleotide transporter BTL1)
- LOC7459024 (adenine nucleotide transporter BT1, chloroplastic/mitochondrial)
- LOC7492487 (S-adenosylmethionine carrier 1, chloroplastic/mitochondrial)
- Potri.017G045150
- LOC7474454 (peroxisomal nicotinamide adenine dinucleotide carrier)
- LOC7487984 (uncharacterized LOC7487984)
- LOC7475959 (mitochondrial thiamine diphosphate carrier 2)
- LOC18096968 (mitochondrial carnitine/acylcarnitine carrier-like protein)
- LOC7488372 (nicotinamide adenine dinucleotide transporter 1, chloroplastic)
- LOC7487292 (mitochondrial uncoupling protein 1)
- LOC7466069 (probable envelope ADP,ATP carrier protein, chloroplastic)
- LOC7470550 (mitochondrial arginine transporter BAC2)
- LOC7489630 (uncharacterized LOC7489630)
- LOC18097483 (mitochondrial arginine transporter BAC1)
- LOC7488005 (peroxisomal nicotinamide adenine dinucleotide carrier-like)
- LOC7457695 (mitochondrial dicarboxylate/tricarboxylate transporter DTC)
- Potri.017G045200
- Potri.010G253600
- LOC7495827 (mitochondrial phosphate carrier protein 3, mitochondrial)
- LOC18094170 (mitochondrial carnitine/acylcarnitine carrier-like protein)
- LOC18106777 (ADP,ATP carrier protein 3, mitochondrial)
- LOC7468862 (mitochondrial uncoupling protein 5)
- LOC7471586 (adenine nucleotide transporter BT1, chloroplastic/mitochondrial)
- Potri.017G045332
- LOC18107334 (uncharacterized LOC18107334)
- LOC7487446 (mitochondrial uncoupling protein 1)
- LOC7456663 (calcium-dependent mitochondrial ATP-magnesium/phosphate carrier protein 2)
- LOC7496592 (mitochondrial uncoupling protein 5)
- LOC7491282 (nicotinamide adenine dinucleotide transporter 1, chloroplastic)
- LOC7457385 (mitochondrial adenine nucleotide transporter ADNT1)
- LOC7484899 (calcium-dependent mitochondrial ATP-magnesium/phosphate carrier protein 2)
- LOC7474530 (peroxisomal nicotinamide adenine dinucleotide carrier-like)
- LOC7497830 (mitochondrial adenine nucleotide transporter ADNT1)
- LOC7486600 (probable mitochondrial adenine nucleotide transporter BTL3)
- LOC7484729 (uncharacterized LOC7484729)
- LOC7490365 (uncharacterized LOC7490365)
- LOC7485046 (mitochondrial uncoupling protein 5)
- LOC7466258 (uncharacterized LOC7466258)
- LOC18100941 (probable mitochondrial adenine nucleotide transporter BTL3)
- LOC7483523 (mitochondrial arginine transporter BAC2)
- LOC7465865 (uncharacterized LOC7465865)
- LOC18094944 (mitochondrial arginine transporter BAC2)
- LOC7484875 (mitochondrial phosphate carrier protein 3, mitochondrial)
- LOC7470674 (uncharacterized LOC7470674)
- LOC18102045 (ADP,ATP carrier protein 1, mitochondrial)
- LOC18107040 (mitochondrial uncoupling protein 5)
- LOC18103050 (mitochondrial arginine transporter BAC1)
- LOC7479270 (mitochondrial adenine nucleotide transporter ADNT1)
- LOC7454833 (uncharacterized LOC7454833)
- Potri.016G119650
- LOC7489810 (mitochondrial carrier protein MTM1)
- LOC7486532 (uncharacterized LOC7486532)
- LOC7461360 (mitochondrial dicarboxylate/tricarboxylate transporter DTC)
- LOC7460363 (mitochondrial succinate-fumarate transporter 1)
- LOC7487316 (probable envelope ADP,ATP carrier protein, chloroplastic)
- LOC7488717 (uncharacterized LOC7488717)

Solute transport > carrier-mediated transport > maltose transporter (MEX) (1):
- LOC7465619 (maltose excess protein 1, chloroplastic)

Solute transport > carrier-mediated transport > anion channel / anion:proton antiporter (CLC) (10):
LOC18096594, LOC18098186, LOC18098357, LOC18099916, LOC18109954, LOC18111083, LOC7456226, LOC7459031, LOC7471717, LOC7484094

Solute transport > carrier-mediated transport > nucleoside transporter (ENT) (9):
- LOC7458856 (equilibrative nucleotide transporter 3)
- LOC7470092 (equilibrative nucleotide transporter 8)
- LOC7485470 (equilibrative nucleotide transporter 8)
- LOC7487083 (equilibrative nucleotide transporter 1)
- LOC7490776 (equilibrative nucleotide transporter 3)
- LOC7494325 (equilibrative nucleotide transporter 3)
- LOC7494326 (equilibrative nucleotide transporter 3)
- Potri.011G041112
- Potri.018G130200

Solute transport > carrier-mediated transport > phosphate transporter (PHT2) (2):
- LOC7469045 (inorganic phosphate transporter 2-1, chloroplastic)
- LOC7460753 (inorganic phosphate transporter 2-1, chloroplastic)

Solute transport > carrier-mediated transport > glycerate:glycolate transporter (PLGG1) (1):
LOC18096994

Solute transport > carrier-mediated transport > potassium/sodium cation transporter (HKT) (2):
LOC112324902, LOC7470104

Solute transport > carrier-mediated transport > MFS superfamily (253):
LOC7472131, LOC18094041, LOC7497754, LOC7478024, LOC7459030, LOC7462335, LOC7473880, LOC7455882, LOC7488934, LOC7463217, LOC112327282, LOC18098442, LOC7468011, LOC7466050, LOC7464070, Potri.006G034000, LOC7489880, LOC7488753, LOC7464113, LOC18099475, LOC7458963, LOC7495269, LOC18096941, Potri.019G079700, LOC7463360,
LOC7473471, LOC7498008, LOC112325216, LOC7459085, LOC18099899, LOC7496975, LOC18096676, LOC7463359, LOC127904875, LOC18105675, LOC18111057, LOC7454960, LOC18108347, LOC18102476, LOC112326571, LOC7493473, LOC18101135, LOC7498134, LOC7481490, LOC7473146, LOC18104481, LOC7468697, LOC7457176, LOC7466045, LOC7470568,
Potri.003G016725, LOC7469598, LOC18106479, LOC7455819, LOC7453664, LOC7457864, LOC7470032, LOC18102345, LOC7489159, LOC18104398, LOC18100136, LOC18104399, Potri.007G091800, LOC7464524, LOC7473186, LOC7497513, LOC7489481, LOC7466267, LOC7486851, LOC7459553, LOC7458066, LOC7465428, LOC112326053, LOC7487298, LOC7486368
